Organism: Arabidopsis thaliana
Source: MapMan bin assignment (PLAZA 5.0)

Genes assigned to this bin (1):
- ASG3 (SNF2 domain-containing protein / helicase domain-containing protein)

MapMan bin: Chromatin organisation > nucleosome remodeling > ALC1 chromatin remodeling complex > ATPase component ALC1
Identifier: 12.4.5.1
Parent bin: Chromatin organisation > nucleosome remodeling > ALC1 chromatin remodeling complex
